# Steroid degradation - Cupriavidus pauculus
KEGG pathway cpau00984
Organism: Cupriavidus pauculus (Prokaryotes > Bacteria > Betaproteobacteria > Cupriavidus)
Derived from the reference map by orthology, which does not show that the pathway is active here.
Class: Metabolism > Xenobiotics biodegradation and metabolism

Reactions
  Cholesterol => Cholest-4-en-3-one. Cholesterol + Oxygen <=> Cholest-4-en-3-one + Hydrogen peroxide (R01459, EC 1.1.3.6). Catalysed by cholesterol oxidase: EHF44_13675.
  (2E)-3-[(3aS,4S,5R,7aS)-5-Hydroxy-7a-methyl-1-oxooctahydro-1H-inden-4-yl]prop-2-enoyl-CoA => 3-[(3aS,4S,5R,7aS)-5-Hydroxy-7a-methyl-1-oxooctahydro-1H-inden-4-yl]-3-hydroxypropanoyl-CoA. (2E)-3-[(3aS,4S,5R,7aS)-5-Hydroxy-7a-methyl-1-oxooctahydro-1H-inden-4-yl]prop-2-enoyl-CoA + H2O <=> 3-[(3aS,4S,5R,7aS)-5-Hydroxy-7a-methyl-1-oxooctahydro-1H-inden-4-yl]-3-hydroxypropanoyl-CoA (R13477, EC 4.2.1.-). Catalysed by enoyl-CoA hydratase: EHF44_17640.
  3-[(3aS,4S,5R,7aS)-5-Hydroxy-7a-methyl-1-oxooctahydro-1H-inden-4-yl]-3-oxopropanoyl-CoA => Acetyl-CoA + (3aS,4S,5R,7aS)-5-Hydroxy-7a-methyl-1-oxooctahydro-1H-indene-4-carboxyl-CoA. 3-[(3aS,4S,5R,7aS)-5-Hydroxy-7a-methyl-1-oxooctahydro-1H-inden-4-yl]-3-oxopropanoyl-CoA + CoA <=> (3aS,4S,5R,7aS)-5-Hydroxy-7a-methyl-1-oxooctahydro-1H-indene-4-carboxyl-CoA + Acetyl-CoA (R13479, EC 2.3.1.16). Catalysed by acetyl-CoA acyltransferase: EHF44_03455, EHF44_14785.
  9-Carboxy-6-methyl-3,7-dioxononanoyl-CoA => Acetyl-CoA + 7-Carboxy-4-methyl-5-oxoheptanoyl-CoA. 9-Carboxy-6-methyl-3,7-dioxononanoyl-CoA + CoA <=> 7-Carboxy-4-methyl-5-oxoheptanoyl-CoA + Acetyl-CoA (R13483, EC 2.3.1.16). Catalysed by acetyl-CoA acyltransferase: EHF44_03455, EHF44_14785.
  (25R)-3-Oxocholest-4-en-26-oyl-CoA <=> (25S)-3-Oxocholest-4-en-26-oyl-CoA (R13462, EC 5.1.99.4). Catalysed by alpha-methylacyl-CoA racemase: EHF44_09455.
  3,24-Dioxocholest-4-en-26-oyl-CoA => Propanoyl-CoA + 3-Oxochol-4-en-24-oyl-CoA. 3,24-Dioxocholest-4-en-26-oyl-CoA + CoA <=> 3-Oxochol-4-en-24-oyl-CoA + Propanoyl-CoA (R13467, EC 2.3.1.16). Catalysed by acetyl-CoA acyltransferase: EHF44_03455, EHF44_14785.
  3,22-Dioxochol-4-en-24-oyl-CoA => Acetyl-CoA + 3-Oxopregnene-20-carboxyl-CoA. 3,22-Dioxochol-4-en-24-oyl-CoA + CoA <=> 3-Oxopregnene-20-carboxyl-CoA + Acetyl-CoA (R13471, EC 2.3.1.16). Catalysed by acetyl-CoA acyltransferase: EHF44_03455, EHF44_14785.

Compounds on the reference map, across all species
Pyruvate; Acetyl-CoA; Succinyl-CoA; Propanoyl-CoA; Cholesterol; Androstenedione; Propanal; Testosterone; Cholest-4-en-3-one; 5alpha-Androstane-3,17-dione; Dehydroepiandrosterone; 3,4-Dihydroxy-9,10-secoandrosta-1,3,5(10)-triene-9,17-dione; 3-Hydroxy-5,9,17-trioxo-4,5:9,10-disecoandrosta-1(10),2-dien-4-oate; 4-Hydroxy-2-oxohexanoic acid; Epiandrosterone; 2-Hydroxy-cis-hex-2,4-dienoate; 9alpha-Hydroxyandrosta-1,4-diene-3,17-dione; 3-Hydroxy-9,10-secoandrosta-1,3,5(10)-triene-9,17-dione; Androsta-1,4-diene-3,17-dione; 3-[(3aS,4S,7aS)-7a-Methyl-1,5-dioxo-octahydro-1H-inden-4-yl]propanoate; 5-Androstene-3,17-dione; 3-[(3aS,4S,7aS)-7a-Methyl-1,5-dioxo-octahydro-1H-inden-4-yl]propanoyl-CoA; (25R)-3-Oxocholest-4-en-26-oate; (25S)-3-Oxocholest-4-en-26-oyl-CoA; Delta4-Dafachronic acid; 3-Oxochol-4-en-24-oyl-CoA; 3-[(3aS,4S,5R,7aS)-5-Hydroxy-7a-methyl-1-oxooctahydro-1H-inden-4-yl]propanoyl-CoA; (2E)-3-[(3aS,4S,5R,7aS)-5-Hydroxy-7a-methyl-1-oxooctahydro-1H-inden-4-yl]prop-2-enoyl-CoA; 3-[(3aS,4S,5R,7aS)-5-Hydroxy-7a-methyl-1-oxooctahydro-1H-inden-4-yl]-3-hydroxypropanoyl-CoA; 3-[(3aS,4S,5R,7aS)-5-Hydroxy-7a-methyl-1-oxooctahydro-1H-inden-4-yl]-3-oxopropanoyl-CoA; (3aS,4S,5R,7aS)-5-Hydroxy-7a-methyl-1-oxooctahydro-1H-indene-4-carboxyl-CoA; (7aS)-7a-Methyl-1,5-dioxo-2,3,5,6,7,7a-hexahydro-1H-indene-4-carboxyl-CoA; 3-Oxocholest-4,24-dien-26-oyl-CoA; (25R)-3-Oxocholest-4-en-26-oyl-CoA; 24-Hydroxy-3-oxocholest-4-en-26-oyl-CoA; 3,24-Dioxocholest-4-en-26-oyl-CoA; 3-Oxochol-4,22-dien-24-oyl-CoA; (22S)-Hydroxy-3-oxochol-4-en-24-oyl-CoA; 3,22-Dioxochol-4-en-24-oyl-CoA; 3-Oxopregnene-20-carboxyl-CoA; 3-Oxo-4,17-pregnadiene-20-carboxyl-CoA; 17-Hydroxy-3-oxo-4-pregnene-20-carboxyl-CoA; (3R)-2-(2-carboxyethyl)-3-methyl-6-oxocyclohex-1-ene-1-carboxyl-CoA; 9-Carboxy-6-methyl-3,7-dioxononanoyl-CoA; 7-Carboxy-4-methyl-5-oxoheptanoyl-CoA; (2E)-7-Carboxy-4-methyl-5-oxohept-2-enoyl-CoA; 7-Carboxy-3-hydroxy-4-methyl-5-oxoheptanoyl-CoA; 7-Carboxy-4-methyl-3,5-dioxoheptanoyl-CoA; 5-Carboxy-2-methyl-3-oxopentanoyl-CoA

Related pathways
  Glycolysis / Gluconeogenesis; Citrate cycle (TCA cycle); Steroid biosynthesis; Propanoate metabolism
